Organism: Manihot esculenta
Source: MapMan bin assignment (MapMan store resource 540)

Factor (2):
LOC110611107, manes.16g136200

Factor (2):
- LOC110620041 (ribosome biogenesis protein NSA2 homolog)
- LOC110629951 (ribosome biogenesis protein NSA2 homolog)

Regulatory GTPase (1):
- LOC110625979 (elongation factor-like GTPase 1)

Factor (1):
- LOC110609540 (ribosome maturation protein SBDS)

RRNA methyltransferase (1):
LOC110626715

Factor (1):
LOC110627237

Assembly factor (1):
LOC110610427

MapMan bin: Protein biosynthesis > ribosome biogenesis > large ribosomal subunit (LSU) > LSU processome > 60S ribosomal subunit cytoplasmic maturation
Identifier: 17.1.2.2.3
Parent bin: Protein biosynthesis > ribosome biogenesis > large ribosomal subunit (LSU) > LSU processome
Child terms with annotated genes: Protein biosynthesis > ribosome biogenesis > large ribosomal subunit (LSU) > LSU processome > 60S ribosomal subunit cytoplasmic maturation > maturation factor (REIL) (2); Protein biosynthesis > ribosome biogenesis > large ribosomal subunit (LSU) > LSU processome > 60S ribosomal subunit cytoplasmic maturation > maturation factor (NSA2) (2); Protein biosynthesis > ribosome biogenesis > large ribosomal subunit (LSU) > LSU processome > 60S ribosomal subunit cytoplasmic maturation > regulatory GTPase (EFL1) (1); Protein biosynthesis > ribosome biogenesis > large ribosomal subunit (LSU) > LSU processome > 60S ribosomal subunit cytoplasmic maturation > maturation factor (Sdo1) (1); Protein biosynthesis > ribosome biogenesis > large ribosomal subunit (LSU) > LSU processome > 60S ribosomal subunit cytoplasmic maturation > rRNA methyltransferase (NOP2) (1); Protein biosynthesis > ribosome biogenesis > large ribosomal subunit (LSU) > LSU processome > 60S ribosomal subunit cytoplasmic maturation > maturation factor (GDP1) (1); Protein biosynthesis > ribosome biogenesis > large ribosomal subunit (LSU) > LSU processome > 60S ribosomal subunit cytoplasmic maturation > ribosome assembly factor (eIF6) (1)
